Ectoine biosynthesis in Actinomadura darangshiensis

Class: Amine and polyamine biosynthesis. Proteins placed by automatic annotation (unreviewed entries).

Sub-pathway: L-ectoine from L-aspartate 4-semialdehyde
Step 1 of 3: diaminobutyrate--2-oxoglutarate transaminase (EC 2.6.1.76). Genes: ectB (E1293_28910, A0A4R5AQP9)
  L-2,4-diaminobutanoate + 2-oxoglutarate = L-aspartate 4-semialdehyde + L-glutamate [RHEA:11160]
Step 2 of 3: diaminobutyrate acetyltransferase (EC 2.3.1.178). Genes: ectA (E1293_28905, A0A4R5AWJ6)
  L-2,4-diaminobutanoate + acetyl-CoA = (2S)-4-acetamido-2-aminobutanoate + CoA + H(+) [RHEA:16901]
Step 3 of 3: ectoine synthase (EC 4.2.1.108). Genes: ectC (E1293_28915, A0A4R5AV30)
  (2S)-4-acetamido-2-aminobutanoate = L-ectoine + H2O [RHEA:17281]
